Organism: Denitrobacterium detoxificans. Proteins placed by automatic annotation (unreviewed entries).

Member: D-alanine--D-alanine ligase (EC 6.3.2.4). Genes: ddl (SAMN02910314_00186, A0A172S039)
  2 D-alanine + ATP = D-alanyl-D-alanine + ADP + phosphate + H(+) [RHEA:11224]
Member: UDP-N-acetylmuramate dehydrogenase (EC 1.3.1.98). Genes: murB (SAMN02910314_00955, A0A172RYV4), murB (SAMN02910314_00863, A0A1H8RQW3)
  UDP-N-acetyl-alpha-D-muramate + NADP(+) = UDP-N-acetyl-3-O-(1-carboxyvinyl)-alpha-D-glucosamine + NADPH + H(+) [RHEA:12248]
Member: glutamate racemase (EC 5.1.1.3). Genes: murI (SAMN02910314_01882, A0A172RXT8)
  L-glutamate = D-glutamate [RHEA:12813]
Member: UDP-N-acetylmuramoyl-L-alanine--D-glutamate ligase (EC 6.3.2.9). Genes: murD (SAMN02910314_00959, A0A172RYT9)
  UDP-N-acetyl-alpha-D-muramoyl-L-alanine + D-glutamate + ATP = UDP-N-acetyl-alpha-D-muramoyl-L-alanyl-D-glutamate + ADP + phosphate + H(+) [RHEA:16429]
Member: UDP-N-acetylglucosamine 1-carboxyvinyltransferase (EC 2.5.1.7). Genes: murA (SAMN02910314_00472, A0A172RZD3)
  phosphoenolpyruvate + UDP-N-acetyl-alpha-D-glucosamine = UDP-N-acetyl-3-O-(1-carboxyvinyl)-alpha-D-glucosamine + phosphate [RHEA:18681]
Member: UDP-N-acetylmuramate--L-alanine ligase (EC 6.3.2.8). Genes: murC (SAMN02910314_00956, A0A172RYW1)
  UDP-N-acetyl-alpha-D-muramate + L-alanine + ATP = UDP-N-acetyl-alpha-D-muramoyl-L-alanine + ADP + phosphate + H(+) [RHEA:23372]
Member: UDP-N-acetylmuramoyl-L-alanyl-D-glutamate--2,6-diaminopimelate ligase (EC 6.3.2.13). Genes: murE (SAMN02910314_00962, A0A172RZ60)
  UDP-N-acetyl-alpha-D-muramoyl-L-alanyl-D-glutamate + meso-2,6-diaminopimelate + ATP = UDP-N-acetyl-alpha-D-muramoyl-L-alanyl-gamma-D-glutamyl-meso-2,6-diaminopimelate + ADP + phosphate + H(+) [RHEA:23676]
Member: UDP-N-acetylmuramoyl-tripeptide--D-alanyl-D-alanine ligase (EC 6.3.2.10). Genes: murF (SAMN02910314_00961, A0A1H8RYG2)
  D-alanyl-D-alanine + UDP-N-acetyl-alpha-D-muramoyl-L-alanyl-gamma-D-glutamyl-meso-2,6-diaminopimelate + ATP = UDP-N-acetyl-alpha-D-muramoyl-L-alanyl-gamma-D-glutamyl-meso-2,6-diaminopimeloyl-D-alanyl-D-alanine + ADP + phosphate + H(+) [RHEA:28374]
Member: phospho-N-acetylmuramoyl-pentapeptide-transferase (EC 2.7.8.13). Genes: mraY (SAMN02910314_00960, A0A172RYZ4)
  UDP-N-acetyl-alpha-D-muramoyl-L-alanyl-gamma-D-glutamyl-meso-2,6-diaminopimeloyl-D-alanyl-D-alanine + di-trans,octa-cis-undecaprenyl phosphate = di-trans,octa-cis-undecaprenyl diphospho-N-acetyl-alpha-D-muramoyl-L-alanyl-D-glutamyl-meso-2,6-diaminopimeloyl-D-alanyl-D-alanine + UMP [RHEA:28386]
Member: undecaprenyldiphospho-muramoylpentapeptide beta-N-acetylglucosaminyltransferase (EC 2.4.1.227). Genes: murG (SAMN02910314_00957, A0A172RYU3)
  di-trans,octa-cis-undecaprenyl diphospho-N-acetyl-alpha-D-muramoyl-L-alanyl-D-glutamyl-meso-2,6-diaminopimeloyl-D-alanyl-D-alanine + UDP-N-acetyl-alpha-D-glucosamine = di-trans,octa-cis-undecaprenyl diphospho-[N-acetyl-alpha-D-glucosaminyl-(1->4)]-N-acetyl-alpha-D-muramoyl-L-alanyl-D-glutamyl-meso-2,6-diaminopimeloyl-D-alanyl-D-alanine + UDP + H(+) [RHEA:31227]
Other members. Genes: SAMN02910314_01205 (A0A1H8SKT7), SAMN02910314_01364 (A0A1H8SZX9), SAMN02910314_01716 (A0A1H8TWB1)

Pathway: peptidoglycan biosynthesis (cell wall biogenesis) in Denitrobacterium detoxificans.
